A KEGG organism pathway
Organism: Lactobacillus helsingborgensis (Prokaryotes > Bacteria > Bacilli > Lactobacillus)
Projected from a reference pathway through KEGG orthologs, so not all of it need apply to this organism.

## Reactions
* Ascorbate => L-Ascorbate 6-phosphate. Protein N(pi)-phospho-L-histidine + Ascorbate <=> Protein histidine + L-Ascorbate 6-phosphate (R07671, EC 2.7.1.194). Catalysed by ascorbate PTS system EIIB component: DLD54_07035, DLD54_08515; ascorbate PTS system EIIC component: DLD54_08520.
* 3-Dehydro-L-gulonate => 3-Dehydro-L-gulonate 6-phosphate. 3-Dehydro-L-gulonate + ATP <=> 3-Dehydro-L-gulonate 6-phosphate + ADP (R07127, EC 2.7.1.53). Catalysed by L-xylulokinase: DLD54_01510.

The pathway described above: Ascorbate and aldarate metabolism - Lactobacillus helsingborgensis
KEGG pathway lhs00053
Class: Metabolism > Carbohydrate metabolism
